# Phosphotransferase system (PTS) - Methylobacterium tardum
KEGG pathway mtad02060
Organism: Methylobacterium tardum (Prokaryotes > Bacteria > Alphaproteobacteria > Methylobacterium)
The steps and any description are KEGG's general ones. This genome's genes are matched to them by orthology.
Class: Environmental Information Processing > Membrane transport

The phosphoenolpyruvate (PEP)-dependent phosphotransferase system (PTS) is a major mechanism used by bacteria for uptake of carbohydrates, particularly hexoses, hexitols, and disaccharides, where the source of energy is from PEP. The PTS consists of two general components, enzyme I (EI) and histidine phosphocarrier protein (HPr), and of membrane-bound sugar specific permeases (enzymes II). Each enzyme II (EII) complex consists of one or two hydrophobic integral membrane domains (domains C and D) and two hydrophilic domains (domains A and B). EII complexes may exist as distinct proteins or as a single multidomain protein. The PTS catalyzes the uptake of carbohydrates and their conversion into their respective phosphoesters during transport. There are four successive phosphoryl transfers in the PTS. Initial autophosphorylation of EI, using PEP as a substrate, is followed by transfer of the phosphoryl group from EI to HPr. EIIA catalyzes the self-phosphoryl transfer from HPr after which the phosphoryl group is transferred to histidine or cysteine residues of EIIB. The sugar is transported through the membrane-bound EIIC and is phosphorylated by the appropriate sugar-specific EIIB.

## Interactions and regulation (reference wiring, genes placed by orthology)
- M6G65_02110 [ptsH] activates M6G65_32825 [manXa] by phosphorylation.
- M6G65_32825 [manXa] is linked to D-Mannose 6-phosphate (relation type not given).
- D-Mannose is linked to M6G65_32825 [manXa] (relation type not given).
- Nitrogen is linked to ptsN/M6G65_01045 [ptsN] (relation type not given).

## Genes
- M6G65_02110: HPr family phosphocarrier protein [K02784]
- M6G65_32825: PTS sugar transporter subunit IIA [K02793; EC 2.7.1.191]
- ptsP (M6G65_00725): phosphoenolpyruvate--protein phosphotransferase [K08484; EC 2.7.3.9]
- M6G65_01045: PTS sugar transporter subunit IIA [K02806; EC 2.7.1.-]
- ptsN (M6G65_18290): PTS IIA-like nitrogen regulatory protein PtsN [K02806; EC 2.7.1.-]
